Organism: Cochlearius cochlearius. Proteins placed by automatic annotation (unreviewed entries).

Sub-pathway: FAD from FMN
Step 1 of 1: FAD synthase (EC 2.7.7.2). Genes: Flad1 (COCCOC_R04325, A0A7K8Q4K6)
  FMN + ATP + H(+) = FAD + diphosphate [RHEA:17237]

Pathway: FAD biosynthesis (cofactor biosynthesis) in Cochlearius cochlearius.
